MapMan bin: Carbohydrate metabolism > gluconeogenesis > cytosolic fructose-1,6-bisphosphatase
Species: Brassica oleracea
Database: MapMan bin assignment (PLAZA 5.0)
Identifier: 3.10.3
Parent bin: Carbohydrate metabolism > gluconeogenesis

Genes assigned to this bin (2):
- BolC8t47598H
- BolC4t23189H
